Homologous recombination - Mustela nigripes (black-footed ferret)
KEGG pathway mnp03440
Organism: Mustela nigripes (black-footed ferret) (Eukaryotes > Animals > Mammals > Carnivora)
The steps and any description are KEGG's general ones. This genome's genes are matched to them by orthology.
Class: Genetic Information Processing > Replication and repair

Homologous recombination (HR) is essential for the accurate repair of DNA double-strand breaks (DSBs), potentially lethal lesions. HR takes place in the late S-G2 phase of the cell cycle and involves the generation of a single-stranded region of DNA, followed by strand invasion, formation of a Holliday junction, DNA synthesis using the intact strand as a template, branch migration and resolution. It is investigated that RecA/Rad51 family proteins play a central role. The breast cancer susceptibility protein Brca2 and the RecQ helicase BLM (Bloom syndrome mutated) are tumor suppressors that maintain genome integrity, at least in part, through HR.

Interactions and regulation (reference wiring, genes placed by orthology)
* Key: -> activation, -| inhibition, => induced expression, =| repressed expression, --- binding, -+- dissociation, ..> indirect effect, -/- lost interaction, ... state change.
* ATM phosphorylates BRCA1
* BRCA1 --- BRIP1; BARD1; RBBP8; PALB2; ABRAXAS1
* BRCA1 is linked to BRCA2 and SEM1 (relation type not given)
* RBBP8 --- MRE11
* BRIP1 --- TOPBP1
* BRCA2 --- SEM1
* PALB2 --- BRCA2
* RAD50 --- MRE11; RBBP8
* RAD50 is linked to NBN (relation type not given)
* BABAM1 --- BABAM2; BRCC3; ABRAXAS1
* BABAM1 is linked to UIMC1 (relation type not given)
* SYCP3/132008756 [SYCP3]/132013125 [SYCP3] -| BRCA2

Genes
* PNPT1 (132021540): polyribonucleotide nucleotidyltransferase 1, mitochondrial [K00962; EC 2.7.7.8]
* CDK1 (132016243): cyclin-dependent kinase 1 [K02087; EC 2.7.11.22, 2.7.11.23]
* CDK2 (132019778): cyclin-dependent kinase 2 isoform X1 [K02206; EC 2.7.11.22]
* MCM5 (132019276): DNA replication licensing factor MCM5 isoform X1 [K02209; EC 5.6.2.3]
* MCM7 (132026520): DNA replication licensing factor MCM7 isoform X1 [K02210; EC 5.6.2.3]
* MCM4 (132014005): DNA replication licensing factor MCM4 [K02212; EC 5.6.2.3]
* CHEK1 (132026435): serine/threonine-protein kinase Chk1 isoform X1 [K02216; EC 2.7.11.1]
* POLD1 (132006050): DNA polymerase delta catalytic subunit [K02327; EC 2.7.7.7]
* POLD2 (132016069): DNA polymerase delta subunit 2 [K02328]
* 132017370: DNA polymerase delta subunit 2 [K02328]
* MCM2 (132010444): DNA replication licensing factor MCM2 [K02540; EC 5.6.2.3]
* MCM3 (132017975): DNA replication licensing factor MCM3 [K02541; EC 5.6.2.3]
* MCM6 (132013923): DNA replication licensing factor MCM6 [K02542; EC 5.6.2.3]
* RAD1 (132028240): cell cycle checkpoint protein RAD1 isoform X1 [K02830; EC 3.1.11.2]
* SSBP1 (132014902): single-strand DNA-binding protein [K03111]
* TOP3A (132004145): DNA topoisomerase 3-alpha isoform X1 [K03165; EC 5.6.2.1]
* TOP3B (132023396): DNA topoisomerase 3-beta-1 [K03165; EC 5.6.2.1]
* POLD3 (132024388): DNA polymerase delta subunit 3 isoform X1 [K03504]
* POLD4 (132017952): DNA polymerase delta subunit 4 [K03505]
* TP53 (132003790): cellular tumor antigen p53 isoform X1 [K04451]
* RAD51 (131999638): DNA repair protein RAD51 homolog 1 [K04482]
* ATM (132028698): serine-protein kinase ATM isoform X1 [K04728; EC 2.7.11.1]
* ATR (132012171): serine/threonine-protein kinase ATR isoform X1 [K06640; EC 2.7.11.1]
* CHEK2 (132023294): serine/threonine-protein kinase Chk2 isoform X1 [K06641; EC 2.7.11.1]
* RAD17 (132028701): cell cycle checkpoint protein [K06662]
* RPA1 (132003400): replication protein A 70 kDa DNA-binding subunit [K07466]
* MLH1 (132011671): DNA mismatch repair protein MLH1 [K08734]
* MSH6 (132021566): DNA mismatch repair protein MSH6 [K08737]
* BRCA2 (132002834): breast cancer type 2 susceptibility protein isoform X1 [K08775]
* MUS81 (132018455): crossover junction endonuclease MUS81 [K08991; EC 3.1.22.-]
* SLX4 (132027114): structure-specific endonuclease subunit SLX4 [K10484]
* 132008706: ubiquitin-conjugating enzyme E2 N-like [K10580; EC 2.3.2.23]
* 132014220: ubiquitin-conjugating enzyme E2 N-like [K10580; EC 2.3.2.23]
* UBE2N (132019362): ubiquitin-conjugating enzyme E2 N [K10580; EC 2.3.2.23]
* 132020538: ubiquitin-conjugating enzyme E2 N-like [K10580; EC 2.3.2.23]
* 132022630: ubiquitin-conjugating enzyme E2 N-like [K10580; EC 2.3.2.23]
* 132023506: ubiquitin-conjugating enzyme E2 N-like [K10580; EC 2.3.2.23]
* HERC2 (131999129): E3 ubiquitin-protein ligase HERC2 isoform X1 [K10595; EC 2.3.2.26]
* BRCA1 (132003500): breast cancer type 1 susceptibility protein isoform X1 [K10605; EC 2.3.2.27]
* RAD18 (132009878): E3 ubiquitin-protein ligase RAD18 [K10627; EC 2.3.2.27]
* RNF8 (132018096): E3 ubiquitin-protein ligase RNF8 isoform X1 [K10667; EC 2.3.2.27]
* BARD1 (132013518): BRCA1-associated RING domain protein 1 isoform X1 [K10683]
* 132010475: ubiquitin-conjugating enzyme E2 variant [K10704]
* UBE2V2 (132014006): ubiquitin-conjugating enzyme E2 variant [K10704]
* UBE2V1 (132022019): ubiquitin-conjugating enzyme E2 variant [K10704]
* TOPBP1 (132011800): topoisomerase (DNA) II binding protein 1 [K10728]
* RECQL4 (132014407): ATP-dependent DNA helicase Q4 [K10730; EC 5.6.2.4]
* RPA2 (132001898): replication factor A2 [K10739]
* RPA3 (132015919): replication factor A3 [K10740]
* RPA4 (132007635): replication factor A4 [K10741]
* DNA2 (132016318): DNA replication ATP-dependent helicase/nuclease DNA2 isoform X1 [K10742; EC 5.6.2.3, 3.1.-.-]
* EXO1 (132026059): exonuclease 1 [K10746; EC 3.1.-.-]
* LIG1 (132005640): DNA ligase 1 [K10747; EC 6.5.1.1, 6.5.1.6, 6.5.1.7]
* MRE11 (132025527): double-strand break repair protein MRE11 [K10865]
* RAD50 (132028498): DNA repair protein RAD50 [K10866; EC 3.6.-.-]
* NBN (132014144): nibrin [K10867]
* RAD51B (132000058): RAD51-like protein 1 [K10869]
* RAD51C (132003158): RAD51-like protein 2 [K10870]
* RAD51D (132003301): RAD51-like protein 3 [K10871]
* RAD52 (132019979): DNA repair and recombination protein RAD52 [K10873]
* RAD54L (132000816): DNA repair and recombination protein RAD54 and RAD54-like protein [K10875; EC 5.6.2.-]
* RAD54B (132014165): DNA repair and recombination protein RAD54B [K10877; EC 5.6.2.-]
* XRCC2 (132015542): DNA-repair protein XRCC2 [K10879]
* XRCC3 (132000296): DNA-repair protein XRCC3 [K10880]
* SEM1 (132015074): 26 proteasome complex subunit DSS1 [K10881]
* FANCM (131999917): fanconi anemia group M protein [K10896]
* PALB2 (132026828): partner and localizer of BRCA2 [K10897]
* WRN (132006495): bifunctional 3'-5' exonuclease/ATP-dependent helicase WRN isoform X1 [K10900; EC 5.6.2.4]
* BLM (131999022): recQ-like DNA helicase BLM isoform X1 [K10901; EC 5.6.2.4]
* RECQL5 (132003154): ATP-dependent DNA helicase Q5 isoform X1 [K10902; EC 5.6.2.4]
* HUS1 (132016092): HUS1 checkpoint protein [K10903]
* ATRIP (132011280): ATR interacting protein [K10905]
* RMI1 (132024770): RecQ-mediated genome instability protein 1 [K10990]
* RAD9A (132017901): cell cycle checkpoint control protein RAD9A isoform X1 [K10994; EC 3.1.11.2]
* RTEL1 (132022117): regulator of telomere elongation helicase 1 isoform X1 [K11136; EC 5.6.2.3]
* 132006696: histone H2A-Bbd type 2/3 [K11251]
* 132007159: histone H2A-beta, sperm [K11251]
* 132007167: histone H2A-Bbd type 1-like [K11251]
* 132007704: histone H2A-Bbd type 1-like [K11251]
* 132012517: histone H2A.Z-like [K11251]
* 132014100: histone H2A.Z [K11251]
* 132016079: histone H2A.V isoform X1 [K11251]
* 132016383: core histone macro-H2A.2 [K11251]
* 132017145: histone H2A type 1-A [K11251]
* 132017148: histone H2A type 1-H-like [K11251]
* 132017159: histone H2A type 1-H-like [K11251]
* 132017664: histone H2A type 1-B [K11251]
* 132017715: histone H2A type 1-B [K11251]
* 132019509: histone H2A.J [K11251]
* 132027084: histone H2AX [K11251]
* 132027467: histone H2A type 3 [K11251]
* 132028532: core histone macro-H2A.1 isoform X1 [K11251]
* PDS5B (132002999): sister chromatid cohesion protein PDS5 homolog B isoform X1 [K11267]
* PDS5A (132005540): sister chromatid cohesion protein PDS5 homolog A [K11267]
* 132011607: histone H1.10 [K11275]
* H1-1 (132017662): histone H1.1 [K11275]
* H1-2 (132017667): histone H1.2 [K11275]
* H1-6 (132017668): histone H1t [K11275]
* 132019240: histone H1.0 [K11275]
* BRCC3 (132007345): lys-63-specific deubiquitinase BRCC36 [K11864; EC 3.4.19.-]
* BABAM2 (132021240): BRISC and BRCA1-A complex member 2 isoform X1 [K12173]
* SLX1A (132026762): structure-specific endonuclease subunit SLX1 [K15078; EC 3.6.1.-]
* PIF1 (131999521): ATP-dependent DNA helicase PIF1 [K15255; EC 5.6.2.3]
* GEN1 (132021153): holliday junction resolvase GEN1/YEN1 [K15338; EC 3.1.-.-]
* BRIP1 (132004541): LOW QUALITY PROTEIN: Fanconi anemia group J protein [K15362; EC 5.6.2.3]
* RMI2 (132027312): RecQ-mediated genome instability protein 2 [K15365]
* PIAS4 (132010797): E3 SUMO-protein ligase PIAS4 isoform X1 [K16065; EC 2.3.2.27]
* 132008756: synaptonemal complex protein 3-like [K19528]
* 132013125: synaptonemal complex protein 3-like [K19528]
* SYCP3 (132019328): synaptonemal complex protein 3 [K19528]
* RBBP8 (132023525): DNA endonuclease RBBP8 [K20773; EC 3.1.-.-]
* ABRAXAS1 (132008005): BRCA1-A complex subunit Abraxas [K20774]
* UIMC1 (132028461): BRCA1-A complex subunit RAP80 [K20775]
* BABAM1 (132011145): BRISC and BRCA1-A complex member 1 [K20776]
* RNF168 (132011897): E3 ubiquitin-protein ligase RNF168 isoform X1 [K20779; EC 2.3.2.31]
* MDC1 (132017757): mediator of DNA damage checkpoint protein 1 [K20780]
* TP53BP1 (131999684): tumor suppressor p53-binding protein 1 [K20915]
* NSMCE2 (132014295): E3 SUMO-protein ligase NSE2 isoform X1 [K22756; EC 2.3.2.-]
* FIGNL1 (132016098): fidgetin-like protein 1 [K22766; EC 5.6.2.-]
* SMC5 (132024823): structural maintenance of chromosomes protein 5 [K22803]
* SMC6 (132021152): structural maintenance of chromosomes protein 6 [K22804]
* SPIDR (132014001): DNA repair-scaffolding protein [K22806]
* NSMCE1 (132026797): non-structural maintenance of chromosomes element 1 homolog isoform X1 [K22817; EC 2.3.2.27]
* NSMCE3 (131999109): non-structural maintenance of chromosomes element 3 [K22823]
* NSMCE4A (132016840): non-structural maintenance of chromosomes element 4 [K22825]
* ZSWIM7 (132003953): zinc finger SWIM domain-containing protein 7 [K25770]
